A KEGG organism pathway
Organism: Staphylococcus schleiferi 2317-03 (Prokaryotes > Bacteria > Bacilli > Staphylococcus)
Genes are placed on KEGG's reference pathway by orthology. The organism may not use every step.

Genes
RN70_06645: endonuclease III [K10773; EC 3.2.2.-, 4.2.99.18]
RN70_11085: uracil-DNA glycosylase [K03648; EC 3.2.2.27]
RN70_04595: adenine glycosylase [K03575; EC 3.2.2.31]
RN70_02780: 3-methyladenine DNA glycosylase [K03652; EC 3.2.2.21]
RN70_05565: formamidopyrimidine-DNA glycosylase [K10563; EC 3.2.2.23, 4.2.99.18]
RN70_05680: DNA-3-methyladenine glycosylase [K01246; EC 3.2.2.20]
RN70_06150: endonuclease IV [K01151; EC 3.1.21.2]
RN70_05560: DNA polymerase I [K02335; EC 2.7.7.7]
RN70_05775: single-stranded-DNA exonuclease [K07462; EC 3.1.-.-]
ligA (RN70_04405): NAD-dependent DNA ligase LigA [K01972; EC 6.5.1.2]

This pathway is Base excision repair - Staphylococcus schleiferi 2317-03.
KEGG pathway sscz03410
Class: Genetic Information Processing > Replication and repair
